L-cysteine biosynthesis in Sphingomonas oleivorans

Class: Amino-acid biosynthesis. Proteins placed by automatic annotation (unreviewed entries).

Sub-pathway: L-cysteine from L-serine
Step 2 of 2: cysteine synthase (EC 2.5.1.47). Genes: cysK (CLG96_15135, A0A2T5FUX0)
  O-acetyl-L-serine + hydrogen sulfide = L-cysteine + acetate [RHEA:14829]
